Polypeptide chain elongation in Anopheles sinensis

Class: Protein biosynthesis. Proteins placed by automatic annotation (unreviewed entries).

Other members. Genes: ASIC022112 (A0A084WU39)
